Fatty acid biosynthesis in Klebsiella pneumoniae subsp. pneumoniae MGH 78578

Class: Lipid metabolism. Proteins placed by automatic annotation (unreviewed entries).

Member: enoyl-[acyl-carrier-protein] reductase (NADH) (EC 1.3.1.9). Genes: fabI (KPN_01284, A6T7Z6)
  a 2,3-saturated acyl-[ACP] + NAD(+) = a (2E)-enoyl-[ACP] + NADH + H(+) [RHEA:10240]
Member: 3-oxoacyl-[acyl-carrier-protein] reductase (EC 1.1.1.100). Genes: fabG (KPN_01091, A6T7F3)
  a (3R)-hydroxyacyl-[ACP] + NADP(+) = a 3-oxoacyl-[ACP] + NADPH + H(+) [RHEA:17397]
Member: beta-ketoacyl-[acyl-carrier-protein] synthase I (EC 2.3.1.41). Genes: fabB (KPN_02713, A6TC09)
  a fatty acyl-[ACP] + malonyl-[ACP] + H(+) = a 3-oxoacyl-[ACP] + holo-[ACP] + CO2 [RHEA:22836]
  (3Z)-decenoyl-[ACP] + malonyl-[ACP] + H(+) = 3-oxo-(5Z)-dodecenoyl-[ACP] + holo-[ACP] + CO2 [RHEA:54940]
Member: beta-ketoacyl-[acyl-carrier-protein] synthase I (EC 2.3.1.41); beta-ketoacyl-[acyl-carrier-protein] synthase II (EC 2.3.1.179). Genes: fabF (KPN_01093, A6T7F5), KPN_01777 (A6T9D7)
  a fatty acyl-[ACP] + malonyl-[ACP] + H(+) = a 3-oxoacyl-[ACP] + holo-[ACP] + CO2 [RHEA:22836]
  (9Z)-hexadecenoyl-[ACP] + malonyl-[ACP] + H(+) = 3-oxo-(11Z)-octadecenoyl-[ACP] + holo-[ACP] + CO2 [RHEA:55040]
Member: [acyl-carrier-protein] S-malonyltransferase (EC 2.3.1.39). Genes: fabD (KPN_01090, A6T7F2), KPN_01558 (A6T8R8)
  holo-[ACP] + malonyl-CoA = malonyl-[ACP] + CoA [RHEA:41792]
Other members. Genes: accB (KPN_03664, A6TES2)
